One subsystem of AGORA2 Parabacteroides distasonis ERR2221129, a genome-scale metabolic model of Parabacteroides distasonis ERR2221129, version 2.01: 54 reactions and 22 genes.
Reactions are grouped by the subsystem they have in other AGORA2 strains.

1. glucosamine-1-phosphate N-acetyltransferase, EC 2.3.1.157
   Acetyl-CoA + D-Glucosamine 1-phosphate -> N-Acetyl-D-glucosamine 1-phosphate + CoA + H+  (cytoplasm)

2. glutamine synthetase (uaaAgld), EC 6.3.1.2
   ATP + Ammonium + Undecaprenyl-diphospho-N-acetylmuramoyl-(N-acetylglucosamine)-L-alanyl-D-glutamyl-L-lysyl-D-alanyl-D-alanine -> ADP + H+ + phosphate + Undecaprenyl-diphospho-N-acetylmuramoyl-(N-acetylglucosamine)-L-alanyl-D-glutaminyl-L-lysyl-D-alanyl-D-alanine  (cytoplasm)
   Genes: ERR2221129.contigs.RAST.CDS.1146

3. isoheptadecanoyl-UDP-glucosyltransferase (monoglucosyl)
   1,2-Diisoheptadecanoyl-sn-glycerol + UDPglucose <-> H+ + Monoglucosyl-1,2 diisoheptadecanoylglycerol + UDP  (cytoplasm)
   Genes: ERR2221129.contigs.RAST.CDS.1690

4. isoheptadecanoyl-UDP-glucosyltransferase (diglucosyl)
   Monoglucosyl-1,2 diisoheptadecanoylglycerol + UDPglucose <-> Diglucosyl-1,2 diisoheptadecanoylglycerol + H+ + UDP  (cytoplasm)
   Genes: ERR2221129.contigs.RAST.CDS.1690

5. isopentadecanoyl-UDP-glucosyltransferase (monoglucosyl)
   1,2-Diisopentadecanoyl-sn-glycerol + UDPglucose <-> H+ + Monoglucosyl-1,2 diisopentadecanoylglycerol + UDP  (cytoplasm)
   Genes: ERR2221129.contigs.RAST.CDS.1690

6. isopentadecanoyl-UDP-glucosyltransferase (diglucosyl)
   Monoglucosyl-1,2 diisopentadecanoylglycerol + UDPglucose <-> Diglucosyl-1,2 diisopentadecanoylglycerol + H+ + UDP  (cytoplasm)
   Genes: ERR2221129.contigs.RAST.CDS.1690

7. isotetradecanoyl-UDP-glucosyltransferase (monoglucosyl)
   1,2-Diisotetradecanoyl-sn-glycerol + UDPglucose <-> H+ + Monoglucosyl-1,2 diisotetradecanoylglycerol + UDP  (cytoplasm)
   Genes: ERR2221129.contigs.RAST.CDS.1690

8. isotetradecanoyl-UDP-glucosyltransferase (diglucosyl)
   Monoglucosyl-1,2 diisotetradecanoylglycerol + UDPglucose <-> Diglucosyl-1,2 diisotetradecanoylglycerol + H+ + UDP  (cytoplasm)
   Genes: ERR2221129.contigs.RAST.CDS.1690

9. isohexadecanoyl-UDP-glucosyltransferase (monoglucosyl)
   1,2-Diisohexadecanoyl-sn-glycerol + UDPglucose <-> H+ + Monoglucosyl-1,2 diisohexadecanoylglycerol + UDP  (cytoplasm)
   Genes: ERR2221129.contigs.RAST.CDS.1690

10. isohexadecanoyl-UDP-glucosyltransferase (diglucosyl)
   Monoglucosyl-1,2 diisohexadecanoylglycerol + UDPglucose <-> Diglucosyl-1,2 diisohexadecanoylglycerol + H+ + UDP  (cytoplasm)
   Genes: ERR2221129.contigs.RAST.CDS.1690

11. Myristoyl-UDP-glucosyltransferase monoglucosyl
   1,2-Diacyl-sn-glycerol (ditetradecanoyl, n-C14:0) + UDPglucose <-> H+ + Monoglucosyl-1,2 dimyristoylglycerol + UDP  (cytoplasm)
   Genes: ERR2221129.contigs.RAST.CDS.1690

12. Myristoyl-UDP-glucosyltransferase diglucosyl
   Monoglucosyl-1,2 dimyristoylglycerol + UDPglucose <-> Diglucosyl-1,2 dimyristoylglycerol + H+ + UDP  (cytoplasm)
   Genes: ERR2221129.contigs.RAST.CDS.1690

13. phosphoglucosamine mutase, EC 5.4.2.10
   D-Glucosamine 1-phosphate <-> D-Glucosamine 6-phosphate  (cytoplasm)
   Genes: ERR2221129.contigs.RAST.CDS.1717

14. Polyglycerol-phosphate alpha-glucosyltransferase
   Prenol-45n teichoic acid + 45 UDPglucose <-> 45 H+ + Prenol-45n teichoic acid-glucose substituted + 45 UDP  (cytoplasm)
   Genes: ERR2221129.contigs.RAST.CDS.1096

15. Palmitoyl-UDP-glucosyltransferase monoglucosyl
   1,2-Diacyl-sn-glycerol (dihexadecanoyl, n-C16:0) + UDPglucose <-> H+ + Monoglucosyl-1,2 dipalmitoylglycerol + UDP  (cytoplasm)
   Genes: ERR2221129.contigs.RAST.CDS.1690

16. Palmitoyl-UDP-glucosyltransferase diglucosyl
   Monoglucosyl-1,2 dipalmitoylglycerol + UDPglucose <-> Diglucosyl-1,2 dipalmitoylglycerol + H+ + UDP  (cytoplasm)
   Genes: ERR2221129.contigs.RAST.CDS.1690

17. Stearoyl-UDP-glucosyltransferase monoglucosyl
   1,2-Diacyl-sn-glycerol (dioctadecanoyl, n-C18:0) + UDPglucose -> H+ + Monoglucosyl-1,2 distearoylglycerol + UDP  (cytoplasm)
   Genes: ERR2221129.contigs.RAST.CDS.1690

18. Stearoyl-UDP-glucosyltransferase diglucosyl
   Monoglucosyl-1,2 distearoylglycerol + UDPglucose -> Diglucosyl-1,2 distearoylglycerol + H+ + UDP  (cytoplasm)
   Genes: ERR2221129.contigs.RAST.CDS.1690

19. DTDP-4-Dehydrorhamnose 3, 5-Epimerase, EC 5.1.3.13
   dTDP-4-dehydro-6-deoxy-alpha-D-glucose(2-) -> dTDP-4-dehydro-6-deoxy-L-mannose(2-)  (cytoplasm)
   Genes: ERR2221129.contigs.RAST.CDS.523

20. Myristoyl-lipoteichoic acid synthesis n=24 linked glucose substituted
   Myristoyllipoteichoic acid (n=24), linked, unsubstituted + 24 UDPglucose <-> 24 H+ + Myristoyllipoteichoic acid (n=24), linked, glucose substituted + 24 UDP  (cytoplasm)
   Genes: ERR2221129.contigs.RAST.CDS.1096

21. Palmitoyl-lipoteichoic acid synthesis n=24 linked glucose substituted
   Palmitoyllipoteichoic acid (n=24), linked, unsubstituted + 24 UDPglucose <-> 24 H+ + Palmitoyllipoteichoic acid (n=24), linked, glucose substituted + 24 UDP  (cytoplasm)
   Genes: ERR2221129.contigs.RAST.CDS.1096

22. Stearoyl-lipoteichoic acsd synthesis n=24 linked glucose substituted
   Stearoyllipoteichoic acid (n=24), linked, unsubstituted + 24 UDPglucose <-> 24 H+ + Stearoyllipoteichoic acid (n=24), linked, glucose substituted + 24 UDP  (cytoplasm)
   Genes: ERR2221129.contigs.RAST.CDS.1096

23. Anteisopentadecanoyl-lipoteichoic acid synthesis n=24 linked glucose substituted
   Anteisopentadecanoyllipoteichoic acid (n=24), linked, unsubstituted + 24 UDPglucose <-> Anteisopentadecanoyllipoteichoic acid (n=24), linked, glucose substituted + 24 H+ + 24 UDP  (cytoplasm)
   Genes: ERR2221129.contigs.RAST.CDS.1096

24. Anteisoheptadecanoyl-lipoteichoic acid synthesis n=24 linked glucose substituted
   Anteisoheptadecanoyllipoteichoic acid (n=24), linked, unsubstituted + 24 UDPglucose <-> Anteisoheptadecanoyllipoteichoic acid (n=24), linked, glucose substituted + 24 H+ + 24 UDP  (cytoplasm)
   Genes: ERR2221129.contigs.RAST.CDS.1096

25. Isotetradecanoyl-lipoteichoic acid synthesis n=24 linked glucose substituted
   Isotetradecanoyllipoteichoic acid (n=24), linked, unsubstituted + 24 UDPglucose <-> 24 H+ + Isotetradecanoyllipoteichoic acid (n=24), linked, glucose substituted + 24 UDP  (cytoplasm)
   Genes: ERR2221129.contigs.RAST.CDS.1096

26. Isopentadecanoyl-lipoteichoic acid synthesis n=24 linked glucose substituted
   Isopentadecanoyllipoteichoic acid (n=24), linked, unsubstituted + 24 UDPglucose <-> 24 H+ + Isopentadecanoyllipoteichoic acid (n=24), linked, glucose substituted + 24 UDP  (cytoplasm)
   Genes: ERR2221129.contigs.RAST.CDS.1096

27. Isohexadecanoyl-lipoteichoic acid synthesis n=24 linked glucose substituted
   Isohexadecanoyllipoteichoic acid (n=24), linked, unsubstituted + 24 UDPglucose <-> 24 H+ + Isohexadecanoyllipoteichoic acid (n=24), linked, glucose substituted + 24 UDP  (cytoplasm)
   Genes: ERR2221129.contigs.RAST.CDS.1096

28. Isoheptadecanoyl-lipoteichoic acid synthesis n=24 linked glucose substituted
   Isoheptadecanoyllipoteichoic acid (n=24), linked, unsubstituted + 24 UDPglucose <-> 24 H+ + Isoheptadecanoyllipoteichoic acid (n=24), linked, glucose substituted + 24 UDP  (cytoplasm)
   Genes: ERR2221129.contigs.RAST.CDS.1096

29. myristoyl-lipoteichoic acid synthesis (n=24), linked, N-acetylglucosamine substituted, EC 2.7.8.-
   Myristoyllipoteichoic acid (n=24), linked, unsubstituted + 24 UDP-N-acetyl-alpha-D-glucosamine(2-) <-> 24 H+ + Myristoyllipoteichoic acid (n=24), linked, N-acetyl-D-glucosamine + 24 UDP  (cytoplasm)
   Genes: ERR2221129.contigs.RAST.CDS.3432 or ERR2221129.contigs.RAST.CDS.1236

30. palmitoyl-lipoteichoic acid synthesis (n=24), linked, N-acetylglucosamine substituted, EC 2.7.8.-
   Palmitoyllipoteichoic acid (n=24), linked, unsubstituted + 24 UDP-N-acetyl-alpha-D-glucosamine(2-) <-> 24 H+ + Palmitoyllipoteichoic acid (n=24), linked, N-acetyl-D-glucosamine + 24 UDP  (cytoplasm)
   Genes: ERR2221129.contigs.RAST.CDS.3432 or ERR2221129.contigs.RAST.CDS.1236

31. stearoyl-lipoteichoic acid synthesis (n=24), linked, N-acetylglucosamine substituted, EC 2.7.8.-
   Stearoyllipoteichoic acid (n=24), linked, unsubstituted + 24 UDP-N-acetyl-alpha-D-glucosamine(2-) <-> 24 H+ + Stearoyllipoteichoic acid (n=24), linked, N-acetyl-D-glucosamine + 24 UDP  (cytoplasm)
   Genes: ERR2221129.contigs.RAST.CDS.3432 or ERR2221129.contigs.RAST.CDS.1236

32. anteisopentadecanoyl-lipoteichoic acid synthesis (n=24), linked, N-acetylglucosamine substituted, EC 2.7.8.-
   Anteisopentadecanoyllipoteichoic acid (n=24), linked, unsubstituted + 24 UDP-N-acetyl-alpha-D-glucosamine(2-) <-> Anteisopentadecanoyllipoteichoic acid (n=24), linked, N-acetyl-D-glucosamine + 24 H+ + 24 UDP  (cytoplasm)
   Genes: ERR2221129.contigs.RAST.CDS.3432 or ERR2221129.contigs.RAST.CDS.1236

33. anteisoheptadecanoyl-lipoteichoic acid synthesis (n=24), linked, N-acetylglucosamine substituted, EC 2.7.8.-
   Anteisoheptadecanoyllipoteichoic acid (n=24), linked, unsubstituted + 24 UDP-N-acetyl-alpha-D-glucosamine(2-) <-> Anteisoheptadecanoyllipoteichoic acid (n=24), linked, N-acetyl-D-glucosamine + 24 H+ + 24 UDP  (cytoplasm)
   Genes: ERR2221129.contigs.RAST.CDS.1236 or ERR2221129.contigs.RAST.CDS.3432

34. isotetradecanoyl-lipoteichoic acid synthesis (n=24), linked, N-acetylglucosamine substituted, EC 2.7.8.-
   Isotetradecanoyllipoteichoic acid (n=24), linked, unsubstituted + 24 UDP-N-acetyl-alpha-D-glucosamine(2-) <-> 24 H+ + Isotetradecanoyllipoteichoic acid (n=24), linked, N-acetyl-D-glucosamine + 24 UDP  (cytoplasm)
   Genes: ERR2221129.contigs.RAST.CDS.3432 or ERR2221129.contigs.RAST.CDS.1236

35. isopentadecanoyl-lipoteichoic acid synthesis (n=24), linked, N-acetylglucosamine substituted, EC 2.7.8.-
   Isopentadecanoyllipoteichoic acid (n=24), linked, unsubstituted + 24 UDP-N-acetyl-alpha-D-glucosamine(2-) <-> 24 H+ + Isopentadecanoyllipoteichoic acid (n=24), linked, N-acetyl-D-glucosamine + 24 UDP  (cytoplasm)
   Genes: ERR2221129.contigs.RAST.CDS.1236 or ERR2221129.contigs.RAST.CDS.3432

36. isohexadecanoyl-lipoteichoic acid synthesis (n=24), linked, N-acetylglucosamine substituted, EC 2.7.8.-
   Isohexadecanoyllipoteichoic acid (n=24), linked, unsubstituted + 24 UDP-N-acetyl-alpha-D-glucosamine(2-) <-> 24 H+ + Isohexadecanoyllipoteichoic acid (n=24), linked, N-acetyl-D-glucosamine + 24 UDP  (cytoplasm)
   Genes: ERR2221129.contigs.RAST.CDS.3432 or ERR2221129.contigs.RAST.CDS.1236

37. isoheptadecanoyl-lipoteichoic acid synthesis (n=24), linked, N-acetylglucosamine substituted, EC 2.7.8.-
   Isoheptadecanoyllipoteichoic acid (n=24), linked, unsubstituted + 24 UDP-N-acetyl-alpha-D-glucosamine(2-) <-> 24 H+ + Isoheptadecanoyllipoteichoic acid (n=24), linked, N-acetyl-D-glucosamine + 24 UDP  (cytoplasm)
   Genes: ERR2221129.contigs.RAST.CDS.1236 or ERR2221129.contigs.RAST.CDS.3432

38. teichuronic acid n=45 unlinked GalNAc-GlcA repeated
   45 UDP-N-acetyl-D-galactosamine(2-) + 45 UDP-D-glucuronate <-> 45 H+ + teichuronic acid (GlcA + GalNac, 45 repeating unit) + 45 UDP + 45 UMP  (cytoplasm)
   Genes: unknown genes and ERR2221129.contigs.RAST.CDS.1293 and (ERR2221129.contigs.RAST.CDS.3781 or ERR2221129.contigs.RAST.CDS.2374)

39. UDP-N-acetylenolpyruvoylglucosamine reductase, EC 1.1.1.158
   H+ + NADPH + UDP-N-acetyl-3-O-(1-carboxyvinyl)-D-glucosamine -> NADP+ + UDP-N-acetylmuramate  (cytoplasm)
   Genes: ERR2221129.contigs.RAST.CDS.2545

40. UDP-N-acetylmuramoyl-L-alanine synthetase, EC 6.3.2.8
   L-alanine + ATP + UDP-N-acetylmuramate -> ADP + H+ + phosphate + UDP-N-acetylmuramoyl-L-alanine  (cytoplasm)
   Genes: ERR2221129.contigs.RAST.CDS.2933

41. UDP-N-acetylmuramoyl-L-alanyl-D-glutamate synthetase, EC 6.3.2.9
   ATP + D-Glutamate + UDP-N-acetylmuramoyl-L-alanine -> ADP + H+ + phosphate + UDP-N-acetylmuramoyl-L-alanyl-D-glutamate  (cytoplasm)
   Genes: ERR2221129.contigs.RAST.CDS.2936

42. UDP-N-acetylmuramoyl-L-alanyl-D-glutamyl-meso-2,6-diaminopimelate synthetase, EC 6.3.2.13
   meso-2,6-Diaminoheptanedioate + ATP + UDP-N-acetylmuramoyl-L-alanyl-D-glutamate -> ADP + H+ + phosphate + UDP-N-acetylmuramoyl-L-alanyl-D-gamma-glutamyl-meso-2,6-diaminopimelate  (cytoplasm)
   Genes: ERR2221129.contigs.RAST.CDS.2938

43. UDP-N-acetylmuramoyl-L-alanyl-D-glutamyl-meso-2,6-diaminopimeloyl-D-alanyl-D-alanine synthetase, EC 6.3.2.15
   D-Alanyl-D-alanine + ATP + UDP-N-acetylmuramoyl-L-alanyl-D-gamma-glutamyl-meso-2,6-diaminopimelate -> ADP + H+ + phosphate + UDP-N-acetylmuramoyl-L-alanyl-D-glutamyl-meso-2,6-diaminopimeloyl-D-alanyl-D-alanine  (cytoplasm)

44. phospho-N-acetylmuramoyl-pentapeptide-transferase (meso-2,6-diaminopimelate), EC 2.7.8.13
   Undecaprenyl phosphate + UDP-N-acetylmuramoyl-L-alanyl-D-glutamyl-meso-2,6-diaminopimeloyl-D-alanyl-D-alanine -> Undecaprenyl-diphospho-N-acetylmuramoyl-L-alanyl-D-glutamyl-meso-2,6-diaminopimeloyl-D-alanyl-D-alanine + UMP  (cytoplasm)
   Genes: ERR2221129.contigs.RAST.CDS.2937

45. UDP-N-acetylglucosamine-N-acetylmuramyl-(pentapeptide)pyrophosphoryl-undecaprenol N-acetylglucosamine transferase, EC 2.4.1.227
   UDP-N-acetyl-alpha-D-glucosamine(2-) + Undecaprenyl-diphospho-N-acetylmuramoyl-L-alanyl-D-glutamyl-meso-2,6-diaminopimeloyl-D-alanyl-D-alanine -> H+ + Undecaprenyl-diphospho-N-acetylmuramoyl-(N-acetylglucosamine)-L-ala-D-glu-meso-2,6-diaminopimeloyl-D-ala-D-ala + UDP  (cytoplasm)
   Genes: ERR2221129.contigs.RAST.CDS.2934

46. glutamine synthetase (uaagmda), EC 6.3.1.2
   ATP + Ammonium + Undecaprenyl-diphospho-N-acetylmuramoyl-(N-acetylglucosamine)-L-ala-D-glu-meso-2,6-diaminopimeloyl-D-ala-D-ala -> ADP + H+ + phosphate + Undecaprenyl-diphospho-N-acetylmuramoyl-(N-acetylglucosamine)-L-alanyl-D-glutaminyl-meso-2,6-diaminopimeloyl-D-alanyl-D-alanine  (cytoplasm)
   Genes: ERR2221129.contigs.RAST.CDS.1146

47. Peptidoglycan subunit synthesis
   Peptidoglycan polymer (n-1 subunits) + H+ + Undecaprenyl-diphospho-N-acetylmuramoyl-(N-acetylglucosamine)-L-ala-D-glu-meso-2,6-diaminopimeloyl-D-ala-D-ala -> Peptidoglycan polymer (n subunits) + CO2 + Undecaprenyl diphosphate  (cytoplasm)
   Genes: ERR2221129.contigs.RAST.CDS.1405 or ERR2221129.contigs.RAST.CDS.2342

48. undecaprenyl-diphosphatase, EC 3.6.1.27
   H2O + Undecaprenyl diphosphate -> H+ + phosphate + Undecaprenyl phosphate  (cytoplasm)
   Genes: ERR2221129.contigs.RAST.CDS.3848

49. UDP-N-acetylglucosamine:undecaprenylphosphate N-acetylglucosamine -1-phosphate transferase, EC 2.7.8.33
   UDP-N-acetyl-alpha-D-glucosamine(2-) + Undecaprenyl phosphate -> UMP + Undecaprenyl diphospho N-acetyl-glucosamine  (cytoplasm)
   Genes: ERR2221129.contigs.RAST.CDS.3432 or ERR2221129.contigs.RAST.CDS.1236

50. phospho-N-acetylmuramoyl-pentapeptide-transferase (gamma-glutamate), EC 2.7.8.13
   UDP-N-acetylmuramoyl-L-alanyl-gamma-D-glutamyl-L-lysyl-D-alanyl-D-alanine + Undecaprenyl phosphate -> Undecaprenyl-diphospho-N-acetylmuramoyl-L-alanyl-gamma-D-glutamyl-L-lysyl-D-alanyl-D-alanine + UMP  (cytoplasm)
   Genes: ERR2221129.contigs.RAST.CDS.2937

51. UDP-N-acetylglucosamine-N-acetylmuramyl-(pentapeptide)pyrophosphoryl-undecaprenol N-acetylglucosamine transferase, EC 2.4.1.227
   Undecaprenyl-diphospho-N-acetylmuramoyl-L-alanyl-gamma-D-glutamyl-L-lysyl-D-alanyl-D-alanine + UDP-N-acetyl-alpha-D-glucosamine(2-) -> H+ + Undecaprenyl-diphospho-N-acetylmuramoyl-(N-acetylglucosamine)-L-alanyl-gamma-D-glutamyl-L-lysyl-D-alanyl-D-alanine + UDP  (cytoplasm)
   Genes: ERR2221129.contigs.RAST.CDS.2934

52. glutamine synthetase (uaaGgla), EC 6.3.1.2
   ATP + Ammonium + Undecaprenyl-diphospho-N-acetylmuramoyl-(N-acetylglucosamine)-L-alanyl-gamma-D-glutamyl-L-lysyl-D-alanyl-D-alanine -> ADP + H+ + phosphate + Undecaprenyl-diphospho-N-acetylmuramoyl-(N-acetylglucosamine)-L-alanyl-D-isoglutaminyl-L-lysyl-D-alanyl-D-alanine  (cytoplasm)
   Genes: ERR2221129.contigs.RAST.CDS.1146

53. Undecaprenyl diphosphate synthase, EC 2.5.1.31
   Farnesyl diphosphate + 8 Isopentenyl diphosphate -> 8 Diphosphate + Undecaprenyl diphosphate  (cytoplasm)
   Genes: ERR2221129.contigs.RAST.CDS.276 or ERR2221129.contigs.RAST.CDS.4665

54. URFGTT, EC 2.1.1.-
   2-Octaprenyl-6-methoxy-1,4-benzoquinone + S-Adenosyl-L-methionine -> 2-Octaprenyl-3-methyl-6-methoxy-1,4-benzoquinone + S-Adenosyl-L-homocysteine + H+  (cytoplasm)
   Genes: ERR2221129.contigs.RAST.CDS.1134

Subsystem: Cell wall biosynthesis